CLNS1A
Organism: Homo sapiens
Evidence: text mining, prediction, high-throughput screens or automatic expansion of pathway diagrams; not curated as such by hand
Identifier: P54105
Protein name: Methylosome subunit pICln

Text-mined or predicted regulation:
Transcription factors without a cited paper, each regulates transcription of CLNS1A: BRF2, NR2C2 [ReMap, DoRothEA confidence D]; CEBPA, EGR1, ETS1, FOS, FOXA1, GATA2, GATA3, HNF4A, TFAP2C, ZNF263 [PAZAR, DoRothEA confidence D]; CTCF, STAT1, TP53 [ARACNe-GTEx, PAZAR, DoRothEA confidence D]; GABPA [ENCODE-proximal]; MYB [RegNetwork, TRED, DoRothEA confidence D]